Tetrahydrofolate interconversion in Streptococcus criceti HS-6

Class: One-carbon metabolism. Proteins placed by automatic annotation (unreviewed entries).

Member: glycine hydroxymethyltransferase (EC 2.1.2.1). Genes: glyA (STRCR_1613, G5JPG1)
  (6R)-5,10-methylene-5,6,7,8-tetrahydrofolate + glycine + H2O = (6S)-5,6,7,8-tetrahydrofolate + L-serine [RHEA:15481]
Member: formate--tetrahydrofolate ligase (EC 6.3.4.3). Genes: fhs (STRCR_1319, G5JMY7)
  (6S)-5,6,7,8-tetrahydrofolate + formate + ATP = (6R)-10-formyltetrahydrofolate + ADP + phosphate [RHEA:20221]
Member: methylenetetrahydrofolate dehydrogenase (NADP(+)) (EC 1.5.1.5); methenyltetrahydrofolate cyclohydrolase (EC 3.5.4.9). Genes: folD (STRCR_2179, G5JSH9)
  (6R)-5,10-methylene-5,6,7,8-tetrahydrofolate + NADP(+) = (6R)-5,10-methenyltetrahydrofolate + NADPH [RHEA:22812]
  (6R)-5,10-methenyltetrahydrofolate + H2O = (6R)-10-formyltetrahydrofolate + H(+) [RHEA:23700]
Other members. Genes: STRCR_1990 (G5JRI2)
